# Protein homeostasis > protein quality control > plastidial Hsp70 chaperone system > nucleotide exchange factor (CGE)

Organism: Elaeis guineensis
Source: MapMan bin assignment (PLAZA 5.0)

Genes assigned to this bin (4):
p5.00_sc00019_p0108 p5.00_sc00271_p0012 p5.00_sc00019_p0107 p5.00_sc00044_p0007

Identifier: 19.1.4.3
Parent bin: Protein homeostasis > protein quality control > plastidial Hsp70 chaperone system
